One subsystem of AGORA2 Eggerthella lenta DSM 11863, a genome-scale metabolic model of Eggerthella lenta DSM 11863, version 2.01: 9 reactions and 24 genes.

1. 4-amino-5-hydroxymethyl-2-methylpyrimidine synthetase
   5-amino-1-(5-phospho-D-ribosyl)imidazole + Water -> 4-Amino-5-hydroxymethyl-2-methylpyrimidine + glycolaldehyde + 0.5 O2 + hydrogenphosphate  (cytosol)
   Genes: Eggerthella_lenta_DSM11863.CDS.263 or Eggerthella_lenta_DSM11863.CDS.263_CDS

2. hydroxymethylpyrimidine kinase (ATP), EC 2.7.1.49
   4-Amino-5-hydroxymethyl-2-methylpyrimidine + ATP -> 4-Amino-2-methyl-5-phosphomethylpyrimidine + ADP + proton  (cytosol)
   Genes: Eggerthella_lenta_DSM11863.CDS.266_CDS or Eggerthella_lenta_DSM11863.CDS.266

3. phosphomethylpyrimidine kinase, EC 2.7.4.7
   4-Amino-2-methyl-5-phosphomethylpyrimidine + ATP -> 2-Methyl-4-amino-5-hydroxymethylpyrimidine diphosphate + ADP  (cytosol)
   Genes: Eggerthella_lenta_DSM11863.CDS.266_CDS or Eggerthella_lenta_DSM11863.CDS.266

4. thiamine-phosphate diphosphorylase, EC 2.5.1.3
   2-Methyl-4-amino-5-hydroxymethylpyrimidine diphosphate + 4-Methyl-5-(2-phosphoethyl)-thiazole + proton -> Diphosphate + Thiamin monophosphate  (cytosol)
   Genes: Eggerthella_lenta_DSM11863.CDS.265_CDS or Eggerthella_lenta_DSM11863.CDS.265

5. 4-amino-2-methyl-5-phosphomethylpyrimidine synthetase
   5-amino-1-(5-phospho-D-ribosyl)imidazole + Water + Nicotinamide adenine dinucleotide -> 4-Amino-2-methyl-5-phosphomethylpyrimidine + 2 Formate + 3 proton + Nicotinamide adenine dinucleotide - reduced  (cytosol)

6. thiazole phosphate synthesis
   ATP + L-cysteine + 1-deoxy-D-xylulose 5-phosphate + L-tyrosine -> 4-Hydroxy-benzyl alcohol + 4-Methyl-5-(2-phosphoethyl)-thiazole + L-alanine + AMP + Carbon dioxide + Water + proton + Diphosphate  (cytosol)
   Genes: (Eggerthella_lenta_DSM11863.CDS.1815_CDS or Eggerthella_lenta_DSM11863.CDS.1815) and unknown gene and (Eggerthella_lenta_DSM11863.CDS.2887 or Eggerthella_lenta_DSM11863.CDS.2887_CDS or Eggerthella_lenta_DSM11863.CDS.871_CDS or Eggerthella_lenta_DSM11863.CDS.324 or Eggerthella_lenta_DSM11863.CDS.871 or Eggerthella_lenta_DSM11863.CDS.324_CDS) and (Eggerthella_lenta_DSM11863.CDS.1814_CDS or Eggerthella_lenta_DSM11863.CDS.1814) and unknown gene and (Eggerthella_lenta_DSM11863.CDS.1816 or Eggerthella_lenta_DSM11863.CDS.1816_CDS)

7. Thiamin Pyrophosphokinase (Ec 2.7.6.2)
   ATP + Thiamin -> AMP + proton + Thiamine diphosphate  (cytosol)
   Genes: Eggerthella_lenta_DSM11863.CDS.254 or Eggerthella_lenta_DSM11863.CDS.254_CDS

8. thiaminase, EC 3.5.99.2
   Water + Thiamin -> 4-Amino-5-hydroxymethyl-2-methylpyrimidine + 4-Methyl-5-(2-hydroxyethyl)-thiazole + proton  (cytosol)
   Genes: Eggerthella_lenta_DSM11863.CDS.162_CDS or Eggerthella_lenta_DSM11863.CDS.162

9. hydroxyethylthiazole kinase, EC 2.7.1.50
   4-Methyl-5-(2-hydroxyethyl)-thiazole + ATP -> 4-Methyl-5-(2-phosphoethyl)-thiazole + ADP + proton  (cytosol)
   Genes: Eggerthella_lenta_DSM11863.CDS.264_CDS or Eggerthella_lenta_DSM11863.CDS.264

Subsystem: Thiamine metabolism